TRNA-queuosine biosynthesis in Aedoeadaptatus coxii

Class: tRNA modification. Proteins placed by automatic annotation (unreviewed entries).

Member: tRNA-guanosine(34) preQ1 transglycosylase (EC 2.4.2.29). Genes: tgt (HMPREF1863_01532, A0A134ABC8)
  7-aminomethyl-7-carbaguanine + guanosine(34) in tRNA = 7-aminomethyl-7-carbaguanosine(34) in tRNA + guanine [RHEA:24104]
Member: S-adenosylmethionine:tRNA ribosyltransferase-isomerase (EC 2.4.99.17). Genes: queA (HMPREF1863_01531, A0A134ABC7)
  7-aminomethyl-7-carbaguanosine(34) in tRNA + S-adenosyl-L-methionine = epoxyqueuosine(34) in tRNA + adenine + L-methionine + 2 H(+) [RHEA:32155]
